TRNA-queuosine biosynthesis in Parathermosynechococcus lividus PCC 6715

Class: tRNA modification. Proteins placed by automatic annotation (unreviewed entries).

Member: preQ1 synthase (EC 1.7.1.13). Genes: queF (BRW62_10910, A0A2D2Q4H9)
  7-aminomethyl-7-carbaguanine + 2 NADP(+) = 7-cyano-7-carbaguanine + 2 NADPH + 3 H(+) [RHEA:13409]
Member: tRNA-guanosine(34) preQ1 transglycosylase (EC 2.4.2.29). Genes: tgt (BRW62_00400, A0A2D2PYZ5)
  7-aminomethyl-7-carbaguanine + guanosine(34) in tRNA = 7-aminomethyl-7-carbaguanosine(34) in tRNA + guanine [RHEA:24104]
Member: S-adenosylmethionine:tRNA ribosyltransferase-isomerase (EC 2.4.99.17). Genes: queA (BRW62_08460, A0A2D2Q4Y0)
  7-aminomethyl-7-carbaguanosine(34) in tRNA + S-adenosyl-L-methionine = epoxyqueuosine(34) in tRNA + adenine + L-methionine + 2 H(+) [RHEA:32155]
Member: epoxyqueuosine reductase (EC 1.17.99.6). Genes: queG (BRW62_00135, A0A2D2Q4M3)
  epoxyqueuosine(34) in tRNA + AH2 = queuosine(34) in tRNA + A + H2O [RHEA:32159]
